# Psmd10
Organism: Mus musculus (translated from human by orthology)
Identifier: Q9Z2X2
Protein name: 26S proteasome non-ATPase regulatory subunit 10

Regulation collected from pathway and interaction resources:
1. Cdk4 (Cyclin-dependent kinase 4) acts on Psmd10 [HINT, HPRD, Lit-BM-17, PhosphoPoint, SPIKE; PMID 11900540, 17881001, 11779854, 16189514]
2. Signalling regulators without a cited paper, each inhibits Psmd10: Snca [Wang]
3. Binding partners, no direction known: Clic1 [IntAct, LMPID; PMID 24338975]; Psmc1 [HINT, IntAct, SPIKE, Wang; PMID 17353931, 19490896, 26496610, 33961781, 17145710]; Psmc2 [HINT, IntAct, SPIKE, Wang; PMID 17353931, 19490896, 33961781, 35271311, 17145710]; Psmc3 [HINT, IntAct, SPIKE, Wang; PMID 17353931, 19490896, 33961781, 17145710]; Psmc4 [HINT, HPRD, HuRI, IntAct, Lit-BM-17, SPIKE, Wang; PMID 11779854, 12525503, 17353931, 19490896, 24338975, 28689658, 33961781, 35271311, 16189514, 21988832, 25416956, 32296183, 19412159]; Psmc5 [HINT, IntAct, SPIKE, Wang; PMID 17353931, 19490896, 28292943, 28689658, 33961781, 35271311, 17145710]; Psmc6 [HINT, IntAct, SPIKE, Wang; PMID 17353931, 19490896, 28689658, 33961781, 35271311, 17145710]; Psmd1 [HINT, IntAct, SPIKE, Wang; PMID 17353931, 19490896, 33961781, 35271311, 17145710]; Psmd11 [HINT, IntAct, SPIKE, Wang; PMID 17353931, 19490896, 33961781, 35271311, 17145710]; Psmd12 [HINT, IntAct, SPIKE, Wang; PMID 17353931, 19490896, 28292943, 33961781, 35271311, 17145710]; Psmd13 [HINT, Wang; PMID 19490896, 33961781, 35271311]; Psmd14 [HINT, Wang; PMID 19615732, 26496610, 33961781]; Psmd2 [HINT, IntAct, SPIKE, Wang; PMID 17353931, 33961781, 35271311, 17145710]; Psmd3 [HINT, IntAct, SPIKE, Wang; PMID 17353931, 33961781, 35271311, 17145710]; Psmd4 [HINT, IntAct, SPIKE, Wang; PMID 17353931, 33961781, 35271311, 17145710]; Psmd6 [HINT, IntAct, SPIKE, Wang; PMID 17353931, 19490896, 33961781, 35271311, 17145710]; Psmd7 [HINT, IntAct, SPIKE, Wang; PMID 17353931, 19615732, 33961781, 35271311, 17145710]; Psmd8 [HINT, Wang; PMID 33961781, 35271311]; Rb1 [HINT, HPRD; PMID 11900540, 12525503, 10613832]; Sem1 [HINT, Wang; PMID 24811749, 35271311]; Uchl5 [HINT, Wang; PMID 19490896, 19615732, 33961781, 35271311]